3,8-divinyl-chlorophyllide a biosynthesis I (aerobic, light-dependent)

Organism: Rosa chinensis
Source: RchinensisCyc enzyme list, placed on PMN pathways by enzyme name (computationally predicted pathway/genome database)

Identifier: CHLOROPHYLL-SYN
Synonyms: light-dependent aerobic 3,8-divinyl-chlorophyllide a biosynthesis I; light-dependent aerobic chlorophyllide a biosynthesis I
Pathway class: Chlorophyllide a Biosynthesis
Linked pathways: chlorophyllide a -> chlorophyll a biosynthesis I; uroporphyrinogen-III -> tetrapyrrole biosynthesis I (from glutamate)
Evidence in the reference record: computational, experimental
References: PMID 1392602, 7889936, 20127142, 8616232

Summary (from the reference record of this pathway):
General Information: Chlorophyll is a green photosynthetic pigment found in photosynthetic plants, algae, and bacteria. Its name is derived from ancient Greek: chloros = green and phyllon = leaf. Chlorophyll absorbs mostly in the blue and, to a lesser extent, red portions of the electromagnetic spectrum, hence its intense green color. There are several variants of chlorophyll (for example, see chlorophyll cycle for the biosynthesis of chlorophyll b and bacteriochlorophyll a biosynthesis for the biosynthesis of bacteriochlorophyll a). T This pathway describes the formation of chlorophyllide a, an important intermediate in the biosynthesis of all chlorophylls. About This Pathway The biosynthetic pathway of chlorophylls begins with the condensation of eight molecules of 5-aminolevulinate (ALA, originating from L-glutamate) to uroporphyrinogen-III, the first cyclic tetrapyrrole (see tetrapyrrole biosynthesis I (from glutamate)). This compound is then sequentially converted to protoporphyrin IX, which is the branch-point intermediate to hemes and chlorophylls. The incorporation of Mg2+ into protoporphyrin IX occurs at the next step, resulting in the formation of Mg-protoporphyrin (MgP). A methyl transferase subsequently converts MgP into magnesium-protoporphyrin IX 13-monomethyl ester (MgPMME), which is the substrate for a cyclase reaction, involving molecular oxygen. The cyclase forms 3,8-divinyl protochlorophyllide a, an intermediate that contains a fifth ring (ring E), characteristic of all chlorophylls. Finally, a combined action by 3,8-divinyl protochlorophyllide a 8-vinyl-reductase (NADPH) and protochlorophyllide oxidoreductase results in the light-dependent formation of chlorophyllide a. This biosynthetic pathway, which occurs in all aerobic photosynthetic organisms, has been described through genetic analysis of bacterial mutants and in vitro reconstitution of individual reactions [PMID 9442890, 12242396, 14617630].

Reaction steps:
1. uroporphyrinogen-III + 4 H+ => coproporphyrinogen III + 4 CO2 (EC 4.1.1.37; UROGENDECARBOX-RXN)
   enzyme: uroporphyrinogen decarboxylase, encoded by RcHm_v2.0_Chr5g0030981, RcHm_v2.0_Chr1g0371761
2. coproporphyrinogen III + dioxygen + 2 H+ => protoporphyrinogen IX + 2 CO2 + 2 H2O (EC 1.3.3.3; RXN0-1461)
   enzyme: coproporphyrinogen III oxidase, encoded by RcHm_v2.0_Chr6g0298511, RcHm_v2.0_Chr2g0153001
3. protoporphyrinogen IX + 3 dioxygen => protoporphyrin IX + 3 hydrogen peroxide (EC 1.3.3.4; PROTOPORGENOXI-RXN)
   enzyme: protoporphyrinogen oxidase, encoded by RcHm_v2.0_Chr2g0174871, RcHm_v2.0_Chr2g0174941, RcHm_v2.0_Chr5g0072531, RcHm_v2.0_Chr3g0485661
4. ATP + protoporphyrin IX + Mg2+ + H2O => 3 H+ + Mg-protoporphyrin + phosphate + ADP (EC 6.6.1.1; RXN1F-20)
   enzyme: magnesium chelatase, encoded by RcHm_v2.0_Chr5g0051161, RcHm_v2.0_Chr5g0010061, RcHm_v2.0_Chr3g0482331
5. S-adenosyl-L-methionine + Mg-protoporphyrin => S-adenosyl-L-homocysteine + magnesium-protoporphyrin IX 13-monomethyl ester (EC 2.1.1.11; RXN-MG-PROTOPORPHYRIN-METHYLESTER-SYN)
   enzyme: S-adenosyl-L-methionine:Mg-protoporphyrin IX methyltransferase, encoded by RcHm_v2.0_Chr7g0188761
6. magnesium-protoporphyrin IX 13-monomethyl ester + dioxygen + NADPH + H+ => 131-hydroxy-magnesium-protoporphyrin IX 13-monomethyl ester + NADP+ + H2O (EC 1.14.13.81; RXN-5282)
   no enzyme is linked to this step in the database
7. 131-hydroxy-magnesium-protoporphyrin IX 13-monomethyl ester + NADPH + H+ + dioxygen => 131-oxo-magnesium-protoporphyrin IX 13-monomethyl ester + NADP+ + 2 H2O (EC 1.14.13.81; RXN-5283)
   no enzyme is linked to this step in the database
8. 131-oxo-magnesium-protoporphyrin IX 13-monomethyl ester + dioxygen + NADPH => 3,8-divinyl protochlorophyllide a + NADP+ + 2 H2O (EC 1.14.13.81; RXN-5284)
   no enzyme is linked to this step in the database
9. 3,8-divinyl protochlorophyllide a + NADPH + H+ + hν => NADP+ + 3,8-divinyl chlorophyllide a (EC 1.3.1.33; RXN-5285)
   no enzyme is linked to this step in the database

Genes (12): RcHm_v2.0_Chr5g0030981, RcHm_v2.0_Chr1g0371761, RcHm_v2.0_Chr6g0298511, RcHm_v2.0_Chr2g0153001, RcHm_v2.0_Chr2g0174871, RcHm_v2.0_Chr2g0174941, RcHm_v2.0_Chr5g0072531, RcHm_v2.0_Chr3g0485661, RcHm_v2.0_Chr5g0051161, RcHm_v2.0_Chr5g0010061, RcHm_v2.0_Chr3g0482331, RcHm_v2.0_Chr7g0188761
